GDP-alpha-D-mannose biosynthesis in Leptidea sinapis

Class: Nucleotide-sugar biosynthesis. Proteins placed by automatic annotation (unreviewed entries).

Sub-pathway: alpha-D-mannose 1-phosphate from D-fructose 6-phosphate
Step 1 of 2: mannose-6-phosphate isomerase (EC 5.3.1.8). Genes: LSINAPIS_LOCUS1851 (A0A5E4PTN1)
  D-mannose 6-phosphate = D-fructose 6-phosphate [RHEA:12356]
Step 2 of 2: phosphomannomutase (EC 5.4.2.8). Genes: LSINAPIS_LOCUS7184 (A0A5E4QCK8)
  alpha-D-mannose 1-phosphate = D-mannose 6-phosphate [RHEA:11140]

Not placed at a step:
Other members. Genes: LSINAPIS_LOCUS13653 (A0A5E4R192)
